Fatty acid beta-oxidation in Brachybacterium paraconglomeratum

Class: Lipid metabolism. Proteins placed by automatic annotation (unreviewed entries).

Member: 3-hydroxyacyl-CoA dehydrogenase (EC 1.1.1.35). Genes: DS079_13470 (A0A426SHG2)
  a (3S)-3-hydroxyacyl-CoA + NAD(+) = a 3-oxoacyl-CoA + NADH + H(+) [RHEA:22432]
